A KEGG organism pathway
Organism: Ferruginibacter lapsinanis (Prokaryotes > Bacteria > Bacteroidota > Ferruginibacter)
Derived from the reference map by orthology, which does not show that the pathway is active here.
Only part of this genome's gene assignments is listed here.

Reactions
* L-Glutamate => gamma-L-Glutamyl-L-cysteine. ATP + L-Glutamate + L-Cysteine <=> ADP + Orthophosphate + gamma-L-Glutamyl-L-cysteine (R00894, EC 6.3.2.2). Catalysed by glutamate---cysteine ligase / carboxylate-amine ligase: LK994_08800.
* Glutathione => Glutathione disulfide. Hydrogen peroxide + 2 Glutathione <=> Glutathione disulfide + 2 H2O (R00274, EC 1.11.1.9). Catalysed by glutathione peroxidase: LK994_05925, LK994_06255.
* Glutathione => Cys-Gly + L-Glutamate. Glutathione + H2O <=> Cys-Gly + L-Glutamate (R00494, EC 3.4.19.13). Catalysed by gamma-glutamyltranspeptidase / glutathione hydrolase: ggt (LK994_08205).
* Cys-Gly => Glycine + L-Cysteine. Cys-Gly + H2O <=> L-Cysteine + Glycine (R00899, EC 3.4.11.2). Catalysed by aminopeptidase N: LK994_07230, LK994_13420.
* Glutathione + L-Amino acid => (5-L-Glutamyl)-L-amino acid + Cys-Gly. Glutathione + L-Amino acid <=> Cys-Gly + (5-L-Glutamyl)-L-amino acid (R01262, EC 2.3.2.2). Catalysed by gamma-glutamyltranspeptidase / glutathione hydrolase: ggt.
* R-S-Glutathione => R-S-Cysteinylglycine + L-Glutamate. R-S-Glutathione + H2O <=> R-S-Cysteinylglycine + L-Glutamate (R03916, EC 2.3.2.2). Catalysed by gamma-glutamyltranspeptidase / glutathione hydrolase: ggt.
* R-S-Cysteinylglycine => S-Substituted L-cysteine + Glycine. R-S-Cysteinylglycine + H2O <=> S-Substituted L-cysteine + Glycine (R04951, EC 3.4.11.2). Catalysed by aminopeptidase N: LK994_07230, LK994_13420.
* NADP+ => NADPH. Isocitrate + NADP+ <=> 2-Oxoglutarate + CO2 + NADPH + H+ (R00267, EC 1.1.1.42). Catalysed by isocitrate dehydrogenase: LK994_06995.

The pathway described above: Glutathione metabolism - Ferruginibacter lapsinanis
KEGG pathway flp00480
Class: Metabolism > Metabolism of other amino acids
